L-arginine biosynthesis in Haliangium ochraceum DSM 14365

Class: Amino-acid biosynthesis. Proteins placed by automatic annotation (unreviewed entries).

Sub-pathway: N(2)-acetyl-L-ornithine from L-glutamate
Step 2 of 4: acetylglutamate kinase (EC 2.7.2.8). Genes: argB (Hoch_4935, D0LU60)
  N-acetyl-L-glutamate + ATP = N-acetyl-L-glutamyl 5-phosphate + ADP [RHEA:14629]
Step 2 of 4: acetylglutamate kinase (EC 2.7.2.8); N-acetyl-gamma-glutamyl-phosphate reductase (EC 1.2.1.38). Genes: argC (Hoch_4300, D0LM90)
  N-acetyl-L-glutamate + ATP = N-acetyl-L-glutamyl 5-phosphate + ADP [RHEA:14629]
  N-acetyl-L-glutamate 5-semialdehyde + phosphate + NADP(+) = N-acetyl-L-glutamyl 5-phosphate + NADPH + H(+) [RHEA:21588]
Step 3 of 4: N-acetyl-gamma-glutamyl-phosphate reductase (EC 1.2.1.38). Genes: argC (Hoch_4934, D0LU59)
  N-acetyl-L-glutamate 5-semialdehyde + phosphate + NADP(+) = N-acetyl-L-glutamyl 5-phosphate + NADPH + H(+) [RHEA:21588]
Step 4 of 4: acetylornithine transaminase (EC 2.6.1.11). Genes: argD (Hoch_0395, D0LJ07)
  N(2)-acetyl-L-ornithine + 2-oxoglutarate = N-acetyl-L-glutamate 5-semialdehyde + L-glutamate [RHEA:18049]

Sub-pathway: carbamoyl phosphate from bicarbonate
Step 1 of 1: carbamoyl-phosphate synthase (glutamine-hydrolyzing) (EC 6.3.5.5). Genes: carA (Hoch_3947, D0LI67)
  hydrogencarbonate + L-glutamine + 2 ATP + H2O = carbamoyl phosphate + L-glutamate + 2 ADP + phosphate + 2 H(+) [RHEA:18633]
  L-glutamine + H2O = L-glutamate + NH4(+) [RHEA:15889]
Step 1 of 1: carbamoyl-phosphate synthase (glutamine-hydrolyzing) (EC 6.3.5.5); carbamoyl-phosphate synthase (ammonia) (EC 6.3.4.16). Genes: carB (Hoch_4206, D0LKY4)
  hydrogencarbonate + L-glutamine + 2 ATP + H2O = carbamoyl phosphate + L-glutamate + 2 ADP + phosphate + 2 H(+) [RHEA:18633]
  hydrogencarbonate + NH4(+) + 2 ATP = carbamoyl phosphate + 2 ADP + phosphate + 2 H(+) [RHEA:18029]

Sub-pathway: L-arginine from L-ornithine and carbamoyl phosphate
Step 2 of 3: argininosuccinate synthase (EC 6.3.4.5). Genes: argG (Hoch_0390, D0LJ02)
  L-citrulline + L-aspartate + ATP = 2-(N(omega)-L-arginino)succinate + AMP + diphosphate + H(+) [RHEA:10932]
Step 3 of 3: argininosuccinate lyase (EC 4.3.2.1). Genes: argH (Hoch_5512, D0LZL6)
  2-(N(omega)-L-arginino)succinate = fumarate + L-arginine [RHEA:24020]
